Photosynthesis > photophosphorylation > photosystem II > photosynthetic acclimation > regulatory phosphorylation > protein kinase (STN7)
Pisum sativum, MapMan bin assignment (PLAZA 5.0)

Identifier: 1.1.1.5.1.1
Parent bin: Photosynthesis > photophosphorylation > photosystem II > photosynthetic acclimation > regulatory phosphorylation

Genes assigned to this bin (1):
- Psat2g073080
